# External stimuli response > light > UV-A/blue light > cryptochrome-mediated photoperception > cryptochrome photoreceptor (CRY)

Organism: Secale cereale
Source: MapMan bin assignment (PLAZA 5.0)

Genes assigned to this bin (7):
GWHGASIY028925, GWHGASIY032214, GWHGASIY032208, GWHGASIY005809, GWHGASIY009111, GWHGASIY032004, GWHGASIY032210

Identifier: 26.1.2.1.1
Parent bin: External stimuli response > light > UV-A/blue light > cryptochrome-mediated photoperception
